Organism: Metabacillus litoralis. Proteins placed by automatic annotation (unreviewed entries).

Sub-pathway: CMP-3-deoxy-D-manno-octulosonate from 3-deoxy-D-manno-octulosonate and CTP
Step 1 of 1: 3-deoxy-manno-octulosonate cytidylyltransferase (EC 2.7.7.38). Genes: kdsB (A6K24_23360, A0A179SZR2)
  3-deoxy-alpha-D-manno-oct-2-ulosonate + CTP = CMP-3-deoxy-beta-D-manno-octulosonate + diphosphate [RHEA:23448]

Pathway: CMP-3-deoxy-D-manno-octulosonate biosynthesis (nucleotide-sugar biosynthesis) in Metabacillus litoralis.
